# Cell cycle organisation > DNA replication > preinitiation > MCM replicative DNA helicase complex > component MCM5

Organism: Vanilla planifolia
Source: MapMan bin assignment (PLAZA 5.0)

Genes assigned to this bin (1):
- HPP92_010438

Identifier: 13.2.1.2.4
Parent bin: Cell cycle organisation > DNA replication > preinitiation > MCM replicative DNA helicase complex
